Pathway: O-Antigen nucleotide sugar biosynthesis - Mergibacter septicus
KEGG pathway msep00541
Organism: Mergibacter septicus (Prokaryotes > Bacteria > other Gammaproteobacteria > Mergibacter)
Projected from a reference pathway through KEGG orthologs, so not all of it need apply to this organism.
Only part of this genome's gene assignments is listed here.
Class: Metabolism > Glycan biosynthesis and metabolism

ADP-LDmanHep biosynthesis, sedoheptulose-7P => ADP-LDmanHep (module M00064, complete in this genome):
1. Sedoheptulose 7-phosphate <=> D-glycero-beta-D-manno-Heptose 7-phosphate (R05645, EC 5.3.1.28). Catalysed by D-sedoheptulose 7-phosphate isomerase: CEP49_04505.
2. D-glycero-beta-D-manno-Heptose 7-phosphate => D-glycero-beta-D-manno-Heptose 1,7-bisphosphate. ATP + D-glycero-beta-D-manno-Heptose 7-phosphate <=> ADP + D-glycero-beta-D-manno-Heptose 1,7-bisphosphate (R05646, EC 2.7.1.167). Catalysed by D-beta-D-heptose 7-phosphate kinase / D-beta-D-heptose 1-phosphate adenosyltransferase: CEP49_02850.
3. D-glycero-beta-D-manno-Heptose 1,7-bisphosphate => D-glycero-beta-D-manno-Heptose 1-phosphate. D-glycero-beta-D-manno-Heptose 1,7-bisphosphate + H2O <=> D-glycero-beta-D-manno-Heptose 1-phosphate + Orthophosphate (R05647, EC 3.1.3.82). Catalysed by D-glycero-D-manno-heptose 1,7-bisphosphate phosphatase: CEP49_08355.
4. D-glycero-beta-D-manno-Heptose 1-phosphate => ADP-D-glycero-beta-D-manno-heptose. ATP + D-glycero-beta-D-manno-Heptose 1-phosphate <=> Diphosphate + ADP-D-glycero-beta-D-manno-heptose (R05644, EC 2.7.7.70). Catalysed by D-beta-D-heptose 7-phosphate kinase / D-beta-D-heptose 1-phosphate adenosyltransferase: CEP49_02850.
5. ADP-D-glycero-beta-D-manno-heptose <=> ADP-L-glycero-beta-D-manno-heptose (R05176, EC 5.1.3.20). Catalysed by ADP-L-glycero-D-manno-heptose 6-epimerase: CEP49_06175.

CMP-KDO biosynthesis, ribulose-5P => CMP-KDO (module M00063, complete in this genome):
1. D-Ribulose 5-phosphate <=> D-Arabinose 5-phosphate. D-Arabinose 5-phosphate <=> D-Ribulose 5-phosphate (R01530, EC 5.3.1.13). Catalysed by arabinose-5-phosphate isomerase: CEP49_00880.
2. D-Arabinose 5-phosphate => 3-Deoxy-D-manno-octulosonate 8-phosphate. 3-Deoxy-D-manno-octulosonate 8-phosphate + Orthophosphate <=> Phosphoenolpyruvate + D-Arabinose 5-phosphate + H2O (R03254, EC 2.5.1.55). Catalysed by 2-dehydro-3-deoxyphosphooctonate aldolase (KDO 8-P synthase): CEP49_01405.
3. 3-Deoxy-D-manno-octulosonate 8-phosphate => 3-Deoxy-D-manno-octulosonate. 3-Deoxy-D-manno-octulosonate 8-phosphate + H2O <=> 3-Deoxy-D-manno-octulosonate + Orthophosphate (R03350, EC 3.1.3.45). Catalysed by 3-deoxy-D-manno-octulosonate 8-phosphate phosphatase (KDO 8-P phosphatase): CEP49_00885.
4. 3-Deoxy-D-manno-octulosonate => CMP-3-deoxy-D-manno-octulosonate. CTP + 3-Deoxy-D-manno-octulosonate <=> Diphosphate + CMP-3-deoxy-D-manno-octulosonate (R03351, EC 2.7.7.38). Catalysed by 3-deoxy-manno-octulosonate cytidylyltransferase (CMP-KDO synthetase): CEP49_00505.

GDP-DDmanHep biosynthesis, sedoheptulose-7P => GDP-DDmanHep (module M01028, partly present):
1. Sedoheptulose 7-phosphate <=> D-glycero-alpha-D-manno-Heptose 7-phosphate (R09769, EC 5.3.1.28). Catalysed by D-sedoheptulose 7-phosphate isomerase: CEP49_04505.
2. D-glycero-alpha-D-manno-Heptose 7-phosphate => D-glycero-alpha-D-manno-Heptose 1,7-bisphosphate. Reaction R09770.
3. D-glycero-alpha-D-manno-Heptose 1,7-bisphosphate => D-glycero-alpha-D-manno-Heptose 1-phosphate. D-glycero-alpha-D-manno-Heptose 1,7-bisphosphate + H2O <=> D-glycero-alpha-D-manno-Heptose 1-phosphate + Orthophosphate (R09771, EC 3.1.3.83). Catalysed by D-glycero-D-manno-heptose 1,7-bisphosphate phosphatase: CEP49_08355.
4. D-glycero-alpha-D-manno-Heptose 1-phosphate => GDP-D-glycero-alpha-D-manno-heptose. Reaction R09772.

Further reactions:
UDP-glucose => UDP-glucuronate. UDP-glucose + H2O + 2 NAD+ <=> UDP-glucuronate + 2 NADH + 2 H+ (R00286, EC 1.1.1.22). Catalysed by UDPglucose 6-dehydrogenase: CEP49_03395.
N-Acetyl-D-mannosamine => N-Acetyl-D-mannosamine 6-phosphate. ATP + N-Acetyl-D-mannosamine <=> ADP + N-Acetyl-D-mannosamine 6-phosphate (R02705, EC 2.7.1.60). Catalysed by N-acylmannosamine kinase: CEP49_02395.
dTDP-glucose => dTDP-4-oxo-6-deoxy-D-glucose. dTDP-glucose <=> dTDP-4-oxo-6-deoxy-D-glucose + H2O (R06513, EC 4.2.1.46). Catalysed by dTDP-glucose 4,6-dehydratase: rfbB (CEP49_08485).
N-Acetylneuraminate => N-Acetyl-D-mannosamine. N-Acetylneuraminate <=> N-Acetyl-D-mannosamine + Pyruvate (R01811, EC 4.1.3.3). Catalysed by N-acetylneuraminate lyase: nanA (CEP49_02380).
D-Glucose 1-phosphate <=> UDP-glucose. UTP + D-Glucose 1-phosphate <=> Diphosphate + UDP-glucose (R00289, EC 2.7.7.9). Catalysed by UTP--glucose-1-phosphate uridylyltransferase: galU (CEP49_04020).
N-Acetyl-alpha-D-glucosamine 1-phosphate => UDP-N-acetyl-alpha-D-glucosamine. UTP + N-Acetyl-alpha-D-glucosamine 1-phosphate <=> Diphosphate + UDP-N-acetyl-alpha-D-glucosamine (R00416, EC 2.7.7.23). Catalysed by bifunctional UDP-N-acetylglucosamine pyrophosphorylase / glucosamine-1-phosphate N-acetyltransferase: glmU (CEP49_05420).

Modules complete in this genome:
CMP-KDO biosynthesis, ribulose-5P => CMP-KDO (M00063)
ADP-LDmanHep biosynthesis, sedoheptulose-7P => ADP-LDmanHep (M00064)
